Coenzyme A biosynthesis in Gordonia effusa NBRC 100432

Class: Cofactor biosynthesis. Proteins placed by automatic annotation (unreviewed entries).

Sub-pathway: CoA from (R)-pantothenate
Step 1 of 5: pantothenate kinase (EC 2.7.1.33). Genes: coaX (GOEFS_047_00170, H0QZA7), coaA (GOEFS_115_01240, H0R5Y3)
  (R)-pantothenate + ATP = (R)-4'-phosphopantothenate + ADP + H(+) [RHEA:16373]
Step 3 of 5: phosphopantothenoylcysteine decarboxylase (EC 4.1.1.36); phosphopantothenate--cysteine ligase (CTP) (EC 6.3.2.5). Genes: coaBC (GOEFS_049_00360, H0QZG4)
  N-[(R)-4-phosphopantothenoyl]-L-cysteine + H(+) = (R)-4'-phosphopantetheine + CO2 [RHEA:16793]
  (R)-4'-phosphopantothenate + L-cysteine + CTP = N-[(R)-4-phosphopantothenoyl]-L-cysteine + CMP + diphosphate + H(+) [RHEA:19397]
Step 4 of 5: pantetheine-phosphate adenylyltransferase (EC 2.7.7.3). Genes: coaD (GOEFS_046_00400, H0QZ33)
  (R)-4'-phosphopantetheine + ATP + H(+) = 3'-dephospho-CoA + diphosphate [RHEA:19801]
Step 5 of 5: dephospho-CoA kinase (EC 2.7.1.24). Genes: coaE (GOEFS_073_00350, H0R1R4)
  3'-dephospho-CoA + ATP = ADP + CoA + H(+) [RHEA:18245]
